One subsystem of EMBL GEMs Solibacillus silvestris DSM 12223, a genome-scale metabolic model of Solibacillus silvestris DSM 12223: 4 reactions and 4 genes.
The model file names no subsystems; reactions are grouped by the subsystem or pathway that their identifiers have in BiGG, VMH, KEGG or MetaCyc, so a group may be only a fragment of its pathway.

- Dethiobiotin + 2 Sulfur -> Biotin + H+ + Hydrogen sulfide in the cytosol. Biotin synthase (EC 2.8.1.6), encoded by WP_008403925.1.
- 2 S-Adenosyl-L-methionine + Uroporphyrinogen III -> 2 S-Adenosyl-L-homocysteine + 2 H+ + Dihydrosirohydrochlorin in the cytosol. Uroporphyrinogen methyltransferase (EC 2.1.1.107), encoded by WP_008405065.1 or WP_008406587.1.
- NAD+ + Dihydrosirohydrochlorin -> H+ + NADH + Sirohydrochlorin in the cytosol. Sirohydrochlorin dehydrogenase  NAD (EC 1.3.1.76), no gene assigned.
- Fe2+ + Sirohydrochlorin -> 2 H+ + Siroheme in the cytosol. Sirohydrochlorin ferrochetalase (EC 4.99.1.4), encoded by WP_008405067.1.

Subsystem: Coenzymes and prosthetic groups